L-leucine biosynthesis in Fistulifera solaris
Subsystem of 16bestgem Fistulifera solaris, a genome-scale metabolic model of Fistulifera solaris. It holds 3 reactions and 12 genes.

- acetyl-CoA + 3-methyl-2-oxobutanoate + H2O → (2S)-2-isopropylmalate + CoA + H+ in the cytosol. 2-isopropylmalate synthase, encoded by (FisN_8Hh211 and FisN_8Lh211) or (FisN_5Hh091 and FisN_5Lh091).
- L-leucine + 2-oxoglutarate ⇌ L-glutamate + 4-methyl-2-oxopentanoate in the cytosol. branched-chain amino acid aminotransferase, encoded by (FisN_12Hh339 and FisN_12Lh339) or (FisN_11Hh347 and FisN_11Lh347) or (FisN_1Lh304 and FisN_1Hh304) or (FisN_5Lh102 and FisN_5Hh102).
- H+ + (2S)-2-isopropyl-3-oxosuccinate → 4-methyl-2-oxopentanoate + CO2 in the cytosol. 2-Oxo-4-methyl-3-carboxypentanoate decarboxylation, no gene assigned.

Genes: FisN_8Hh211, FisN_8Lh211, FisN_5Hh091, FisN_5Lh091, FisN_12Hh339, FisN_12Lh339, FisN_11Hh347, FisN_11Lh347, FisN_1Lh304, FisN_1Hh304, FisN_5Lh102, FisN_5Hh102